Cell cycle organisation > DNA replication > preinitiation > origin recognition complex
Digitaria exilis, MapMan bin assignment (PLAZA 5.0)

Identifier: 13.2.1.1
Parent bin: Cell cycle organisation > DNA replication > preinitiation
Child terms with annotated genes: Cell cycle organisation > DNA replication > preinitiation > origin recognition complex > component ORC1 (2); Cell cycle organisation > DNA replication > preinitiation > origin recognition complex > component ORC2 (2); Cell cycle organisation > DNA replication > preinitiation > origin recognition complex > component ORC3 (2); Cell cycle organisation > DNA replication > preinitiation > origin recognition complex > component ORC4 (2); Cell cycle organisation > DNA replication > preinitiation > origin recognition complex > component ORC5 (2); Cell cycle organisation > DNA replication > preinitiation > origin recognition complex > component ORC6 (2)

Cell cycle organisation > DNA replication > preinitiation > origin recognition complex > component ORC1 (2):
- Dexi4A01G0006430
- Dexi4B01G0004370

Cell cycle organisation > DNA replication > preinitiation > origin recognition complex > component ORC2 (2):
Dexi9A01G0044940, Dexi9B01G0044270

Cell cycle organisation > DNA replication > preinitiation > origin recognition complex > component ORC3 (2):
Dexi2B01G0012930, Dexi9B01G0023400

Cell cycle organisation > DNA replication > preinitiation > origin recognition complex > component ORC4 (2):
- Dexi5B01G0023840
- Dexi5A01G0023640

Cell cycle organisation > DNA replication > preinitiation > origin recognition complex > component ORC5 (2):
Dexi9A01G0007990, Dexi9B01G0007560

Cell cycle organisation > DNA replication > preinitiation > origin recognition complex > component ORC6 (2):
Dexi2A01G0034040, Dexi2B01G0032790
